Organism: Pseudozyma hubeiensis SY62. Proteins placed by automatic annotation (unreviewed entries).

Sub-pathway: glutathione from L-cysteine and L-glutamate
Step 1 of 2: glutamate--cysteine ligase (EC 6.3.2.2). Genes: PHSY_007291 (R9PE89)
  L-cysteine + L-glutamate + ATP = gamma-L-glutamyl-L-cysteine + ADP + phosphate + H(+) [RHEA:13285]
Step 2 of 2: glutathione synthase (EC 6.3.2.3). Genes: PHSY_005310 (R9P8L3)
  gamma-L-glutamyl-L-cysteine + glycine + ATP = glutathione + ADP + phosphate + H(+) [RHEA:13557]

Pathway: glutathione biosynthesis (sulfur metabolism) in Pseudozyma hubeiensis SY62.
